A KEGG organism pathway
Organism: Vibrio rotiferianus (Prokaryotes > Bacteria > other Gammaproteobacteria > Vibrio)
Genes are placed on KEGG's reference pathway by orthology. The organism may not use every step.

## Reaction sequence 1
1) Sulfate <=> Adenylyl sulfate. ATP + Sulfate <=> Diphosphate + Adenylyl sulfate (R00529, EC 2.7.7.4). Catalysed by sulfate adenylyltransferase subunit 1: BSZ04_21785; sulfate adenylyltransferase subunit 2: BSZ04_21790.
2) Adenylyl sulfate => 3'-Phosphoadenylyl sulfate. ATP + Adenylyl sulfate <=> ADP + 3'-Phosphoadenylyl sulfate (R00509, EC 2.7.1.25). Catalysed by adenylylsulfate kinase: BSZ04_21775.
3) 3'-Phosphoadenylyl sulfate => Sulfite. Thioredoxin + 3'-Phosphoadenylyl sulfate <=> Thioredoxin disulfide + Sulfite + Adenosine 3',5'-bisphosphate (R02021, EC 1.8.4.8). Catalysed by phosphoadenosine phosphosulfate reductase: BSZ04_09745.
4) Sulfite <=> Hydrogen sulfide. Hydrogen sulfide + 3 NADP+ + 3 H2O <=> Sulfite + 3 NADPH + 3 H+ (R00858, EC 1.8.1.2). Catalysed by sulfite reductase (NADPH) flavoprotein alpha-component: BSZ04_09735; sulfite reductase (NADPH) hemoprotein beta-component: BSZ04_09740; anaerobic sulfite reductase subunit C: BSZ04_03525; anaerobic sulfite reductase subunit A: BSZ04_03515; anaerobic sulfite reductase subunit B: BSZ04_03520.

## Reaction sequence 2
1) L-Serine => O-Acetyl-L-serine. L-Serine + Acetyl-CoA <=> O-Acetyl-L-serine + CoA (R00586, EC 2.3.1.30). Catalysed by serine O-acetyltransferase: BSZ04_09160.
2) O-Acetyl-L-serine + Hydrogen sulfide => L-Cysteine. O-Acetyl-L-serine + Hydrogen sulfide <=> L-Cysteine + Acetate (R00897, EC 2.5.1.47). Catalysed by cysteine synthase: BSZ04_19445.

## Further reactions
Hydrogen sulfide => Sulfur. Hydrogen sulfide + 2 Ferricytochrome c <=> Sulfur + 2 Ferrocytochrome c + 2 H+ (R09499, EC 1.8.2.3). Catalysed by cytochrome subunit of sulfide dehydrogenase: BSZ04_13935.
3'-Phosphoadenylyl sulfate => Adenylyl sulfate. 3'-Phosphoadenylyl sulfate + H2O <=> Adenylyl sulfate + Orthophosphate (R00508, EC 3.1.3.7). Catalysed by 3'(2'), 5'-bisphosphate nucleotidase: BSZ04_22620.
Sulfite <=> Hydrogen sulfide. Sulfite + 3 NADH + 3 H+ <=> Hydrogen sulfide + 3 NAD+ + 3 H2O (R10146). Catalysed by anaerobic sulfite reductase subunit C: BSZ04_03525; anaerobic sulfite reductase subunit A: BSZ04_03515; anaerobic sulfite reductase subunit B: BSZ04_03520.
O-Succinyl-L-homoserine + Hydrogen sulfide => Succinate + L-Homocysteine. O-Succinyl-L-homoserine + Hydrogen sulfide <=> L-Homocysteine + Succinate (R01288, EC 2.5.1.48). Catalysed by cystathionine gamma-synthase: BSZ04_09535.
Thiosulfate => Sulfite. Thiosulfate + Cyanide ion <=> Sulfite + Thiocyanate (R01931, EC 2.8.1.1). Catalysed by thiosulfate/3-mercaptopyruvate sulfurtransferase: BSZ04_07170, BSZ04_13820; thiosulfate sulfurtransferase: BSZ04_24020; thiosulfate sulfurtransferase: BSZ04_05625.
L-Homoserine => O-Succinyl-L-homoserine. Succinyl-CoA + L-Homoserine <=> CoA + O-Succinyl-L-homoserine (R01777, EC 2.3.1.46). Catalysed by homoserine O-succinyltransferase/O-acetyltransferase: BSZ04_14550.

## Compounds on the reference map, across all species
Acetate; Succinate; 3'-Phosphoadenylyl sulfate; Adenosine 3',5'-bisphosphate; Sulfate; L-Serine; Acetaldehyde; Sulfur; Sulfite; L-Cysteine; L-Homocysteine; Adenylyl sulfate; Taurine; L-Homoserine; Hydrogen sulfide; Thiosulfate; Methanethiol; Dimethyl sulfide; O-Acetyl-L-serine; O-Succinyl-L-homoserine; Trithionate; Tetrathionate; 2-(Methylthio)ethanesulfonate; S,S-Dimethyl-beta-propiothetin; 3-(Methylthio)propanoate; Dimethyl sulfone; Dimethyl sulfoxide; Methanesulfonic acid; Alkanesulfonate; S-Sulfanylglutathione; Polysulfide; 3-(Methylthio)propanoyl-CoA; 3-(Methylthio)acryloyl-CoA; Protein-trisulfide

This pathway is Sulfur metabolism - Vibrio rotiferianus.
KEGG pathway vro00920
Class: Metabolism > Energy metabolism

Sulfur is an essential element for life and the metabolism of organic sulfur compounds plays an important role in the global sulfur cycle. Sulfur occurs in various oxidation states ranging from +6 in sulfate to -2 in sulfide (H2S). Sulfate reduction can occur in both an energy consuming assimilatory pathway and an energy producing dissimilatory pathway. The assimilatory pathway, which is found in a wide range of organisms, produces reduced sulfur compounds for the biosynthesis of S-containing amino acids and does not lead to direct excretion of sulfide. In the dissimilatory pathway, which is restricted to obligatory anaerobic bacterial and archaeal lineages, sulfate (or sulfur) is the terminal electron acceptor of the respiratory chain producing large quantities of inorganic sulfide. Both pathways start from the activation of sulfate by reaction with ATP to form adenylyl sulfate (APS). In the assimilatory pathway APS is converted to 3'-phosphoadenylyl sulfate (PAPS) and then reduced to sulfite, and sulfite is further reduced to sulfide by the assimilatory sulfite reductase. In the dissimilatory pathway APS is directly reduced to sulfite, and sulfite is further reduced to sulfide by the dissimilatory sulfite reductase. The capacity for oxidation of sulfur is quite widespread among bacteria and archaea, comprising phototrophs and chemolithoautotrophs. The SOX (sulfur-oxidation) system is a well-known sulfur oxidation pathway and is found in both photosynthetic and non-photosynthetic sulfur-oxidizing bacteria. Green sulfur bacteria and purple sulfur bacteria carry out anoxygenic photosynthesis with reduced sulfur compounds such as sulfide and elemental sulfur, as well as thiosulfate (in some species with the SOX system), as the electron donor for photoautotrophic growth. In some chemolithoautotrophic sulfur oxidizers (such as Thiobacillus denitrificans), it has been suggested that dissimilatory sulfur reduction enzymes operate in the reverse direction, forming a sulfur oxidation pathway from sulfite to APS and then to sulfate.

## Modules complete in this genome
Cysteine biosynthesis, serine => cysteine (M00021)
Assimilatory sulfate reduction, sulfate => H2S (M00176)

## Related pathways
Glycine, serine and threonine metabolism; Cysteine and methionine metabolism; Methane metabolism
